Peptidoglycan biosynthesis in Sphingorhabdus rigui

Class: Cell wall biogenesis. Proteins placed by automatic annotation (unreviewed entries).

Member: D-alanine--D-alanine ligase (EC 6.3.2.4). Genes: ddl (GGR91_001331, A0A840AXI8)
  2 D-alanine + ATP = D-alanyl-D-alanine + ADP + phosphate + H(+) [RHEA:11224]
Member: UDP-N-acetylmuramate dehydrogenase (EC 1.3.1.98). Genes: murB (GGR91_001332, A0A840B2H7)
  UDP-N-acetyl-alpha-D-muramate + NADP(+) = UDP-N-acetyl-3-O-(1-carboxyvinyl)-alpha-D-glucosamine + NADPH + H(+) [RHEA:12248]
Member: glutamate racemase (EC 5.1.1.3). Genes: murI (GGR91_001032, A0A840B1N4)
  L-glutamate = D-glutamate [RHEA:12813]
Member: UDP-N-acetylmuramoyl-L-alanine--D-glutamate ligase (EC 6.3.2.9). Genes: murD (GGR91_001336, A0A840B3I5)
  UDP-N-acetyl-alpha-D-muramoyl-L-alanine + D-glutamate + ATP = UDP-N-acetyl-alpha-D-muramoyl-L-alanyl-D-glutamate + ADP + phosphate + H(+) [RHEA:16429]
Member: UDP-N-acetylglucosamine 1-carboxyvinyltransferase (EC 2.5.1.7). Genes: murA (GGR91_000456, A0A840B0V9)
  phosphoenolpyruvate + UDP-N-acetyl-alpha-D-glucosamine = UDP-N-acetyl-3-O-(1-carboxyvinyl)-alpha-D-glucosamine + phosphate [RHEA:18681]
Member: UDP-N-acetylmuramate--L-alanine ligase (EC 6.3.2.8). Genes: murC (GGR91_001333, A0A840AZN3)
  UDP-N-acetyl-alpha-D-muramate + L-alanine + ATP = UDP-N-acetyl-alpha-D-muramoyl-L-alanine + ADP + phosphate + H(+) [RHEA:23372]
Member: UDP-N-acetylmuramoyl-L-alanyl-D-glutamate--2,6-diaminopimelate ligase (EC 6.3.2.13). Genes: murE (GGR91_001339, A0A840B1N6)
  UDP-N-acetyl-alpha-D-muramoyl-L-alanyl-D-glutamate + meso-2,6-diaminopimelate + ATP = UDP-N-acetyl-alpha-D-muramoyl-L-alanyl-gamma-D-glutamyl-meso-2,6-diaminopimelate + ADP + phosphate + H(+) [RHEA:23676]
Member: peptidoglycan glycosyltransferase (EC 2.4.99.28). Genes: mrdB (GGR91_000505, A0A840AXM4), mtgA (GGR91_001203, A0A840AZA3), GGR91_000676 (A0A840B1J6), GGR91_000417 (A0A840B1L7), GGR91_002315 (A0A840B4E5)
  [GlcNAc-(1->4)-Mur2Ac(oyl-L-Ala-gamma-D-Glu-L-Lys-D-Ala-D-Ala)](n)-di-trans,octa-cis-undecaprenyl diphosphate + beta-D-GlcNAc-(1->4)-Mur2Ac(oyl-L-Ala-gamma-D-Glu-L-Lys-D-Ala-D-Ala)-di-trans,octa-cis-undecaprenyl diphosphate = [GlcNAc-(1->4)-Mur2Ac(oyl-L-Ala-gamma-D-Glu-L-Lys-D-Ala-D-Ala)](n+1)-di-trans,octa-cis-undecaprenyl diphosphate + di-trans,octa-cis-undecaprenyl diphosphate + H(+) [RHEA:23708]
Member: UDP-N-acetylmuramoyl-tripeptide--D-alanyl-D-alanine ligase (EC 6.3.2.10). Genes: murF (GGR91_001338, A0A840B1N0)
  D-alanyl-D-alanine + UDP-N-acetyl-alpha-D-muramoyl-L-alanyl-gamma-D-glutamyl-meso-2,6-diaminopimelate + ATP = UDP-N-acetyl-alpha-D-muramoyl-L-alanyl-gamma-D-glutamyl-meso-2,6-diaminopimeloyl-D-alanyl-D-alanine + ADP + phosphate + H(+) [RHEA:28374]
Member: phospho-N-acetylmuramoyl-pentapeptide-transferase (EC 2.7.8.13). Genes: mraY (GGR91_001337, A0A840B4I2)
  UDP-N-acetyl-alpha-D-muramoyl-L-alanyl-gamma-D-glutamyl-meso-2,6-diaminopimeloyl-D-alanyl-D-alanine + di-trans,octa-cis-undecaprenyl phosphate = di-trans,octa-cis-undecaprenyl diphospho-N-acetyl-alpha-D-muramoyl-L-alanyl-D-glutamyl-meso-2,6-diaminopimeloyl-D-alanyl-D-alanine + UMP [RHEA:28386]
Member: undecaprenyldiphospho-muramoylpentapeptide beta-N-acetylglucosaminyltransferase (EC 2.4.1.227). Genes: murG (GGR91_001334, A0A840B1G8)
  di-trans,octa-cis-undecaprenyl diphospho-N-acetyl-alpha-D-muramoyl-L-alanyl-D-glutamyl-meso-2,6-diaminopimeloyl-D-alanyl-D-alanine + UDP-N-acetyl-alpha-D-glucosamine = di-trans,octa-cis-undecaprenyl diphospho-[N-acetyl-alpha-D-glucosaminyl-(1->4)]-N-acetyl-alpha-D-muramoyl-L-alanyl-D-glutamyl-meso-2,6-diaminopimeloyl-D-alanyl-D-alanine + UDP + H(+) [RHEA:31227]
Other members. Genes: murJ (GGR91_001635, A0A840B2G5), GGR91_000847 (A0A840B304)
